Organism: Saccharum spontaneum
Source: MapMan bin assignment (PLAZA 5.0)

Genes assigned to this bin (4):
Sspon.01G0003590-1A, Sspon.01G0003590-4D, Sspon.01G0003590-1P, Sspon.01G0003590-3C

MapMan bin: RNA processing > organelle machinery > pre-mRNA splicing > mitochondrial RNA splicing > group-II intron splicing > type-I splicing factor (nMAT1/2)
Identifier: 16.11.4.2.1.2
Parent bin: RNA processing > organelle machinery > pre-mRNA splicing > mitochondrial RNA splicing > group-II intron splicing
